Fatty acid biosynthesis - Terrisporobacter mayombei
KEGG pathway tmy00061
Organism: Terrisporobacter mayombei (Prokaryotes > Bacteria > Clostridia > Terrisporobacter)
Projected from a reference pathway through KEGG orthologs, so not all of it need apply to this organism.
Class: Metabolism > Lipid metabolism

## Fatty acid biosynthesis, elongation (module M00083, complete in this genome)
1. Acetyl-[acyl-carrier protein] + Malonyl-[acyl-carrier protein] => Acetoacetyl-[acp]. Acetyl-[acyl-carrier protein] + Malonyl-[acyl-carrier protein] <=> Acetoacetyl-[acp] + CO2 + Acyl-carrier protein (R04355, EC 2.3.1.179). Catalysed by 3-oxoacyl-[acyl-carrier-protein] synthase II: fabF (TEMA_35190).
2. Acetoacetyl-[acp] <=> (3R)-3-Hydroxybutanoyl-[acyl-carrier protein]. (3R)-3-Hydroxybutanoyl-[acyl-carrier protein] + NADP+ <=> Acetoacetyl-[acp] + NADPH + H+ (R04533, EC 1.1.1.100). Catalysed by 3-oxoacyl-[acyl-carrier protein] reductase: fabG_1 (TEMA_09050), fabG_2 (TEMA_35180).
3. (3R)-3-Hydroxybutanoyl-[acyl-carrier protein] <=> But-2-enoyl-[acyl-carrier protein]. (3R)-3-Hydroxybutanoyl-[acyl-carrier protein] <=> But-2-enoyl-[acyl-carrier protein] + H2O (R04428, EC 4.2.1.59). Catalysed by 3-hydroxyacyl-[acyl-carrier-protein] dehydratase: fabZ (TEMA_35210).
4. But-2-enoyl-[acyl-carrier protein] <=> Butyryl-[acp]. Butyryl-[acp] + NAD+ <=> But-2-enoyl-[acyl-carrier protein] + NADH + H+ (R04429, EC 1.3.1.9). Catalysed by enoyl-[acyl-carrier protein] reductase II: TEMA_35160.
5. Butyryl-[acp] + Malonyl-[acyl-carrier protein] => 3-Oxohexanoyl-[acp]. Butyryl-[acp] + Malonyl-[acyl-carrier protein] <=> 3-Oxohexanoyl-[acp] + CO2 + Acyl-carrier protein (R04952, EC 2.3.1.179). Catalysed by 3-oxoacyl-[acyl-carrier-protein] synthase II: fabF.
6. 3-Oxohexanoyl-[acp] <=> (3R)-3-Hydroxyhexanoyl-[acyl-carrier protein]. (3R)-3-Hydroxyhexanoyl-[acyl-carrier protein] + NADP+ <=> 3-Oxohexanoyl-[acp] + NADPH + H+ (R04953, EC 1.1.1.100). Catalysed by 3-oxoacyl-[acyl-carrier protein] reductase: fabG_1, fabG_2.
7. (3R)-3-Hydroxyhexanoyl-[acyl-carrier protein] <=> trans-Hex-2-enoyl-[acp]. (3R)-3-Hydroxyhexanoyl-[acyl-carrier protein] <=> trans-Hex-2-enoyl-[acp] + H2O (R04954, EC 4.2.1.59). Catalysed by 3-hydroxyacyl-[acyl-carrier-protein] dehydratase: fabZ.
8. trans-Hex-2-enoyl-[acp] <=> Hexanoyl-[acp]. Hexanoyl-[acp] + NAD+ <=> trans-Hex-2-enoyl-[acp] + NADH + H+ (R04955, EC 1.3.1.9). Catalysed by enoyl-[acyl-carrier protein] reductase II: TEMA_35160.
9. Hexanoyl-[acp] + Malonyl-[acyl-carrier protein] => 3-Oxooctanoyl-[acp]. Hexanoyl-[acp] + Malonyl-[acyl-carrier protein] <=> 3-Oxooctanoyl-[acp] + CO2 + Acyl-carrier protein (R04957, EC 2.3.1.179). Catalysed by 3-oxoacyl-[acyl-carrier-protein] synthase II: fabF.
10. 3-Oxooctanoyl-[acp] <=> (3R)-3-Hydroxyoctanoyl-[acyl-carrier protein]. (3R)-3-Hydroxyoctanoyl-[acyl-carrier protein] + NADP+ <=> 3-Oxooctanoyl-[acp] + NADPH + H+ (R04536, EC 1.1.1.100). Catalysed by 3-oxoacyl-[acyl-carrier protein] reductase: fabG_1, fabG_2.
11. (3R)-3-Hydroxyoctanoyl-[acyl-carrier protein] <=> trans-Oct-2-enoyl-[acp]. (3R)-3-Hydroxyoctanoyl-[acyl-carrier protein] <=> trans-Oct-2-enoyl-[acp] + H2O (R04537, EC 4.2.1.59). Catalysed by 3-hydroxyacyl-[acyl-carrier-protein] dehydratase: fabZ.
12. trans-Oct-2-enoyl-[acp] <=> Octanoyl-[acp]. Octanoyl-[acp] + NAD+ <=> trans-Oct-2-enoyl-[acp] + NADH + H+ (R04958, EC 1.3.1.9). Catalysed by enoyl-[acyl-carrier protein] reductase II: TEMA_35160.
13. Octanoyl-[acp] + Malonyl-[acyl-carrier protein] => 3-Oxodecanoyl-[acp]. Octanoyl-[acp] + Malonyl-[acyl-carrier protein] <=> 3-Oxodecanoyl-[acp] + CO2 + Acyl-carrier protein (R04960, EC 2.3.1.179). Catalysed by 3-oxoacyl-[acyl-carrier-protein] synthase II: fabF.
14. 3-Oxodecanoyl-[acp] <=> (3R)-3-Hydroxydecanoyl-[acyl-carrier protein]. (3R)-3-Hydroxydecanoyl-[acyl-carrier protein] + NADP+ <=> 3-Oxodecanoyl-[acp] + NADPH (R04534, EC 1.1.1.100). Catalysed by 3-oxoacyl-[acyl-carrier protein] reductase: fabG_1, fabG_2.
15. (3R)-3-Hydroxydecanoyl-[acyl-carrier protein] <=> trans-Dec-2-enoyl-[acp]. (3R)-3-Hydroxydecanoyl-[acyl-carrier protein] <=> trans-Dec-2-enoyl-[acp] + H2O (R04535, EC 4.2.1.59). Catalysed by 3-hydroxyacyl-[acyl-carrier-protein] dehydratase: fabZ.
16. trans-Dec-2-enoyl-[acp] <=> Decanoyl-[acp]. Decanoyl-[acp] + NAD+ <=> trans-Dec-2-enoyl-[acp] + NADH + H+ (R04961, EC 1.3.1.9). Catalysed by enoyl-[acyl-carrier protein] reductase II: TEMA_35160.
17. Decanoyl-[acp] + Malonyl-[acyl-carrier protein] => 3-Oxododecanoyl-[acp]. Decanoyl-[acp] + Malonyl-[acyl-carrier protein] <=> 3-Oxododecanoyl-[acp] + CO2 + Acyl-carrier protein (R04963, EC 2.3.1.179). Catalysed by 3-oxoacyl-[acyl-carrier-protein] synthase II: fabF.
18. 3-Oxododecanoyl-[acp] <=> (3R)-3-Hydroxydodecanoyl-[acyl-carrier protein]. (3R)-3-Hydroxydodecanoyl-[acyl-carrier protein] + NADP+ <=> 3-Oxododecanoyl-[acp] + NADPH + H+ (R04964, EC 1.1.1.100). Catalysed by 3-oxoacyl-[acyl-carrier protein] reductase: fabG_1, fabG_2.
19. (3R)-3-Hydroxydodecanoyl-[acyl-carrier protein] <=> trans-Dodec-2-enoyl-[acp]. (3R)-3-Hydroxydodecanoyl-[acyl-carrier protein] <=> trans-Dodec-2-enoyl-[acp] + H2O (R04965, EC 4.2.1.59). Catalysed by 3-hydroxyacyl-[acyl-carrier-protein] dehydratase: fabZ.
20. trans-Dodec-2-enoyl-[acp] <=> Dodecanoyl-[acyl-carrier protein]. Dodecanoyl-[acyl-carrier protein] + NAD+ <=> trans-Dodec-2-enoyl-[acp] + NADH + H+ (R04724, EC 1.3.1.9). Catalysed by enoyl-[acyl-carrier protein] reductase II: TEMA_35160.
21. Dodecanoyl-[acyl-carrier protein] + Malonyl-[acyl-carrier protein] => 3-Oxotetradecanoyl-[acp]. Dodecanoyl-[acyl-carrier protein] + Malonyl-[acyl-carrier protein] <=> 3-Oxotetradecanoyl-[acp] + CO2 + Acyl-carrier protein (R04726, EC 2.3.1.179). Catalysed by 3-oxoacyl-[acyl-carrier-protein] synthase II: fabF.
22. 3-Oxotetradecanoyl-[acp] <=> (3R)-3-Hydroxytetradecanoyl-[acyl-carrier protein]. (3R)-3-Hydroxytetradecanoyl-[acyl-carrier protein] + NADP+ <=> 3-Oxotetradecanoyl-[acp] + NADPH + H+ (R04566, EC 1.1.1.100). Catalysed by 3-oxoacyl-[acyl-carrier protein] reductase: fabG_1, fabG_2.
23. (3R)-3-Hydroxytetradecanoyl-[acyl-carrier protein] <=> trans-Tetradec-2-enoyl-[acp]. (3R)-3-Hydroxytetradecanoyl-[acyl-carrier protein] <=> trans-Tetradec-2-enoyl-[acp] + H2O (R04568, EC 4.2.1.59). Catalysed by 3-hydroxyacyl-[acyl-carrier-protein] dehydratase: fabZ.
24. trans-Tetradec-2-enoyl-[acp] <=> Tetradecanoyl-[acp]. Tetradecanoyl-[acp] + NAD+ <=> trans-Tetradec-2-enoyl-[acp] + NADH + H+ (R04966, EC 1.3.1.9). Catalysed by enoyl-[acyl-carrier protein] reductase II: TEMA_35160.
25. Tetradecanoyl-[acp] + Malonyl-[acyl-carrier protein] => 3-Oxohexadecanoyl-[acp]. Tetradecanoyl-[acp] + Malonyl-[acyl-carrier protein] <=> 3-Oxohexadecanoyl-[acp] + CO2 + Acyl-carrier protein (R04968, EC 2.3.1.179). Catalysed by 3-oxoacyl-[acyl-carrier-protein] synthase II: fabF.
26. 3-Oxohexadecanoyl-[acp] <=> (3R)-3-Hydroxypalmitoyl-[acyl-carrier protein]. (3R)-3-Hydroxypalmitoyl-[acyl-carrier protein] + NADP+ <=> 3-Oxohexadecanoyl-[acp] + NADPH + H+ (R04543, EC 1.1.1.100). Catalysed by 3-oxoacyl-[acyl-carrier protein] reductase: fabG_1, fabG_2.
27. (3R)-3-Hydroxypalmitoyl-[acyl-carrier protein] <=> trans-Hexadec-2-enoyl-[acp]. (3R)-3-Hydroxypalmitoyl-[acyl-carrier protein] <=> trans-Hexadec-2-enoyl-[acp] + H2O (R04544, EC 4.2.1.59). Catalysed by 3-hydroxyacyl-[acyl-carrier-protein] dehydratase: fabZ.
28. trans-Hexadec-2-enoyl-[acp] <=> Hexadecanoyl-[acp]. Hexadecanoyl-[acp] + NAD+ <=> trans-Hexadec-2-enoyl-[acp] + NADH + H+ (R04969, EC 1.3.1.9). Catalysed by enoyl-[acyl-carrier protein] reductase II: TEMA_35160.

## Fatty acid biosynthesis, initiation (module M00082, complete in this genome)
1. Acetyl-CoA <=> Malonyl-CoA. ATP + Acetyl-CoA + HCO3- <=> ADP + Orthophosphate + Malonyl-CoA (R00742, EC 6.4.1.2). Catalysed by acetyl-CoA carboxylase, biotin carboxylase subunit: accC (TEMA_19990), cfiB (TEMA_35220); acetyl-CoA carboxylase carboxyl transferase subunit alpha: accA (TEMA_35240); acetyl-CoA carboxylase carboxyl transferase subunit beta: accD (TEMA_35230); acetyl-CoA carboxylase biotin carboxyl carrier protein: accB (TEMA_20000), TEMA_35200.
2. Malonyl-CoA => Malonyl-[acyl-carrier protein]. Malonyl-CoA + Acyl-carrier protein <=> CoA + Malonyl-[acyl-carrier protein] (R01626, EC 2.3.1.39). Catalysed by [acyl-carrier-protein] S-malonyltransferase: fabD (TEMA_35170).
3. From the substrate of step 1: Acetyl-CoA => Acetyl-[acyl-carrier protein]. Reaction R01624. No gene is listed for this step.
4. Acetyl-[acyl-carrier protein] + Malonyl-[acyl-carrier protein] => Acetoacetyl-[acp]. Reaction R04355 (fabF), as in step 1 of module M00083.
- Alternative to steps 3-4: Acetyl-CoA + Malonyl-[acyl-carrier protein] => Acetoacetyl-[acp]. Acetyl-CoA + Malonyl-[acyl-carrier protein] <=> Acetoacetyl-[acp] + CoA + CO2 (R10707, EC 2.3.1.180). Catalysed by 3-oxoacyl-[acyl-carrier-protein] synthase III: fabH (TEMA_35140).

## Further reactions
- Acyl-[acyl-carrier protein] + Malonyl-[acyl-carrier protein] => 3-Oxoacyl-[acyl-carrier protein]. Acyl-[acyl-carrier protein] + Malonyl-[acyl-carrier protein] <=> 3-Oxoacyl-[acyl-carrier protein] + CO2 + Acyl-carrier protein (R02768, EC 2.3.1.179). Catalysed by 3-oxoacyl-[acyl-carrier-protein] synthase II: fabF.
- 3-Oxoacyl-[acyl-carrier protein] <=> (3R)-3-Hydroxyacyl-[acyl-carrier protein]. (3R)-3-Hydroxyacyl-[acyl-carrier protein] + NADP+ <=> 3-Oxoacyl-[acyl-carrier protein] + NADPH + H+ (R02767, EC 1.1.1.100). Catalysed by 3-oxoacyl-[acyl-carrier protein] reductase: fabG_1, fabG_2.
- (3R)-3-Hydroxyacyl-[acyl-carrier protein] <=> trans-2,3-Dehydroacyl-[acyl-carrier protein]. (3R)-3-Hydroxyacyl-[acyl-carrier protein] <=> trans-2,3-Dehydroacyl-[acyl-carrier protein] + H2O (R10208, EC 4.2.1.59). Catalysed by 3-hydroxyacyl-[acyl-carrier-protein] dehydratase: fabZ.
- trans-2,3-Dehydroacyl-[acyl-carrier protein] <=> Acyl-[acyl-carrier protein]. Acyl-[acyl-carrier protein] + NAD+ <=> trans-2,3-Dehydroacyl-[acyl-carrier protein] + NADH + H+ (R01403, EC 1.3.1.9). Catalysed by enoyl-[acyl-carrier protein] reductase II: TEMA_35160.
- Hexadecanoyl-[acp] + Malonyl-[acyl-carrier protein] => 3-Oxostearoyl-[acp]. Hexadecanoyl-[acp] + Malonyl-[acyl-carrier protein] <=> 3-Oxostearoyl-[acp] + Acyl-carrier protein + CO2 (R07762, EC 2.3.1.179). Catalysed by 3-oxoacyl-[acyl-carrier-protein] synthase II: fabF.
- 3-Oxostearoyl-[acp] <=> (3R)-3-Hydroxyoctadecanoyl-[acyl-carrier protein]. 3-Oxostearoyl-[acp] + NADPH + H+ <=> (3R)-3-Hydroxyoctadecanoyl-[acyl-carrier protein] + NADP+ (R07763, EC 1.1.1.100). Catalysed by 3-oxoacyl-[acyl-carrier protein] reductase: fabG_1, fabG_2.
- (3R)-3-Hydroxyoctadecanoyl-[acyl-carrier protein] <=> (2E)-Octadecenoyl-[acp]. (3R)-3-Hydroxyoctadecanoyl-[acyl-carrier protein] <=> (2E)-Octadecenoyl-[acp] + H2O (R07764, EC 2.3.1.-, 4.2.1.-). Catalysed by 3-hydroxyacyl-[acyl-carrier-protein] dehydratase: fabZ.
- (2E)-Octadecenoyl-[acp] <=> Octadecanoyl-[acyl-carrier protein]. (2E)-Octadecenoyl-[acp] + NADH + H+ <=> Octadecanoyl-[acyl-carrier protein] + NAD+ (R07765, EC 1.3.1.9). Catalysed by enoyl-[acyl-carrier protein] reductase II: TEMA_35160.

## Other genes on the map
- acpP_1 (TEMA_23830): Acyl carrier protein [K02078]
- acpP_2 (TEMA_35150): Acyl carrier protein [K02078]

## Modules complete in this genome
- Fatty acid biosynthesis, initiation (M00082)
- Fatty acid biosynthesis, elongation (M00083)
